Amino sugar and nucleotide sugar metabolism - Aquaspirillum sp. LM1
KEGG pathway aql00520
Organism: Aquaspirillum sp. LM1 (Prokaryotes > Bacteria > Betaproteobacteria > Aquaspirillum)
Projected from a reference pathway through KEGG orthologs, so not all of it need apply to this organism.
Only part of this genome's gene assignments is listed here.
Class: Metabolism > Glycan biosynthesis and metabolism

UDP-MurNAc biosynthesis, Fru-6P => UDP-MurNAc (module M00995, complete in this genome)
1) D-Fructose 6-phosphate => D-Glucosamine 6-phosphate. L-Glutamine + D-Fructose 6-phosphate <=> L-Glutamate + D-Glucosamine 6-phosphate (R00768, EC 2.6.1.16). Catalysed by glutamine---fructose-6-phosphate transaminase (isomerizing): BXU06_14730.
2) D-Glucosamine 6-phosphate <=> alpha-D-Glucosamine 1-phosphate. alpha-D-Glucosamine 1-phosphate <=> D-Glucosamine 6-phosphate (R02060, EC 5.4.2.10). Catalysed by phosphoglucosamine mutase: BXU06_11325.
3) alpha-D-Glucosamine 1-phosphate => N-Acetyl-alpha-D-glucosamine 1-phosphate. Acetyl-CoA + alpha-D-Glucosamine 1-phosphate <=> CoA + N-Acetyl-alpha-D-glucosamine 1-phosphate (R05332, EC 2.3.1.157). Catalysed by bifunctional UDP-N-acetylglucosamine pyrophosphorylase / glucosamine-1-phosphate N-acetyltransferase: BXU06_14735.
4) N-Acetyl-alpha-D-glucosamine 1-phosphate => UDP-N-acetyl-alpha-D-glucosamine. UTP + N-Acetyl-alpha-D-glucosamine 1-phosphate <=> Diphosphate + UDP-N-acetyl-alpha-D-glucosamine (R00416, EC 2.7.7.23). Catalysed by bifunctional UDP-N-acetylglucosamine pyrophosphorylase / glucosamine-1-phosphate N-acetyltransferase: BXU06_14735.
5) UDP-N-acetyl-alpha-D-glucosamine => UDP-N-acetyl-3-(1-carboxyvinyl)-D-glucosamine. Phosphoenolpyruvate + UDP-N-acetyl-alpha-D-glucosamine <=> UDP-N-acetyl-3-(1-carboxyvinyl)-D-glucosamine + Orthophosphate (R00660, EC 2.5.1.7). Catalysed by UDP-N-acetylglucosamine 1-carboxyvinyltransferase: BXU06_00165.
6) UDP-N-acetyl-3-(1-carboxyvinyl)-D-glucosamine => UDP-N-acetylmuramate. UDP-N-acetylmuramate + NAD+ <=> UDP-N-acetyl-3-(1-carboxyvinyl)-D-glucosamine + NADH + H+ (R03191, EC 1.3.1.98). Catalysed by UDP-N-acetylmuramate dehydrogenase: BXU06_07905. Alternatively: UDP-N-acetylmuramate + NADP+ <=> UDP-N-acetyl-3-(1-carboxyvinyl)-D-glucosamine + NADPH + H+ (R03192, EC 1.3.1.98). Catalysed by UDP-N-acetylmuramate dehydrogenase: BXU06_07905.

UDP-MurNAc biosynthesis, anhMurNAc => UDP-MurNAc (module M00996, complete in this genome)
1) 1,6-Anhydro-N-acetyl-beta-muramate => N-Acetylmuramic acid 6-phosphate. ATP + 1,6-Anhydro-N-acetyl-beta-muramate + H2O <=> ADP + N-Acetylmuramic acid 6-phosphate (R12755, EC 2.7.1.170). Catalysed by anhydro-N-acetylmuramic acid kinase: BXU06_04965.
2) N-Acetylmuramic acid 6-phosphate => N-Acetylmuramate. N-Acetylmuramic acid 6-phosphate + H2O <=> N-Acetylmuramate + Orthophosphate (R11785, EC 3.1.3.105). Catalysed by N-acetyl-D-muramate 6-phosphate phosphatase: BXU06_08675.
3) N-Acetylmuramate => N-Acetylmuramic acid alpha-1-phosphate. N-Acetylmuramate + ATP <=> N-Acetylmuramic acid alpha-1-phosphate + ADP (R11024, EC 2.7.1.221). Catalysed by N-acetylmuramate 1-kinase: BXU06_00620.
4) N-Acetylmuramic acid alpha-1-phosphate => UDP-N-acetylmuramate. N-Acetylmuramic acid alpha-1-phosphate + UTP <=> UDP-N-acetylmuramate + Diphosphate (R11025, EC 2.7.7.99). Catalysed by N-acetyl-alpha-D-muramate 1-phosphate uridylyltransferase: BXU06_00615.

GDP-Man biosynthesis, Fru-6P => GDP-Man (module M01000, complete in this genome)
1) D-Fructose 6-phosphate <=> D-Mannose 6-phosphate. D-Mannose 6-phosphate <=> D-Fructose 6-phosphate (R00772, EC 5.3.1.8). Catalysed by mannose-1-phosphate guanylyltransferase / mannose-6-phosphate isomerase: BXU06_15890.
2) D-Mannose 6-phosphate <=> D-Mannose 1-phosphate (R01818, EC 5.4.2.8). Catalysed by phosphomannomutase / phosphoglucomutase: BXU06_07990.
3) D-Mannose 1-phosphate <=> GDP-mannose. GTP + D-Mannose 1-phosphate <=> Diphosphate + GDP-mannose (R00885, EC 2.7.7.13). Catalysed by mannose-1-phosphate guanylyltransferase / mannose-6-phosphate isomerase: BXU06_15890.

UDP-GlcA/GalA biosynthesis, UDP-Glc => UDP-GlcA => UDP-GalA (module M00999, complete in this genome)
1) UDP-glucose => UDP-glucuronate. UDP-glucose + H2O + 2 NAD+ <=> UDP-glucuronate + 2 NADH + 2 H+ (R00286, EC 1.1.1.22). Catalysed by UDPglucose 6-dehydrogenase: BXU06_10915.
2) UDP-glucuronate <=> UDP-D-galacturonate (R01385, EC 5.1.3.6). Catalysed by UDP-glucuronate 4-epimerase: BXU06_15490.

UDP-Glc biosynthesis, Glc => UDP-Glc (module M00549, partly present)
1) alpha-D-Glucose => alpha-D-Glucose 6-phosphate. Reaction R01786 or R02189.
2) alpha-D-Glucose 6-phosphate <=> D-Glucose 1-phosphate. D-Glucose 1-phosphate <=> alpha-D-Glucose 6-phosphate (R00959, EC 5.4.2.2). Catalysed by phosphomannomutase / phosphoglucomutase: BXU06_07990.
3) D-Glucose 1-phosphate <=> UDP-glucose. UTP + D-Glucose 1-phosphate <=> Diphosphate + UDP-glucose (R00289, EC 2.7.7.9). Catalysed by UTP--glucose-1-phosphate uridylyltransferase: BXU06_03340.

Further reactions
  UDP-glucose <=> UDP-alpha-D-galactose (R00291, EC 5.1.3.2). Catalysed by UDP-glucose 4-epimerase: BXU06_11645.
  UDP-N-acetyl-alpha-D-glucosamine <=> UDP-N-acetyl-D-galactosamine (R00418, EC 5.1.3.7). Catalysed by UDP-N-acetylglucosamine/UDP-N-acetyl-alpha-D-glucosaminouronate 4-epimerase: BXU06_17010.
  N-Acetyl-D-glucosamine => N-Acetyl-alpha-D-glucosamine 1-phosphate. N-Acetyl-D-glucosamine + ATP <=> N-Acetyl-alpha-D-glucosamine 1-phosphate + ADP (R08968, EC 2.7.1.162, 2.7.1.-). Catalysed by N-acetylmuramate 1-kinase: BXU06_00620.
  Chitobiose => N-Acetyl-D-glucosamine. Chitobiose + H2O <=> 2 N-Acetyl-D-glucosamine (R00022, EC 3.2.1.52). Catalysed by beta-N-acetylhexosaminidase: BXU06_05690.
  alpha-D-Glucose 6-phosphate <=> beta-D-Fructose 6-phosphate (R02740, EC 5.3.1.9). Catalysed by glucose-6-phosphate isomerase: BXU06_03680, BXU06_03995.
  alpha-D-Glucose 6-phosphate <=> D-Fructose 6-phosphate (R13199, EC 5.3.1.9). Catalysed by glucose-6-phosphate isomerase: BXU06_03680, BXU06_03995.
  D-Glucose 1-phosphate <=> CDP-glucose. CTP + D-Glucose 1-phosphate <=> Diphosphate + CDP-glucose (R00956, EC 2.7.7.33). Catalysed by glucose-1-phosphate cytidylyltransferase: BXU06_09815.
  D-Glucose 1-phosphate => dTDP-glucose. dTTP + D-Glucose 1-phosphate <=> Diphosphate + dTDP-glucose (R02328, EC 2.7.7.24). Catalysed by glucose-1-phosphate thymidylyltransferase: BXU06_12175.
  D-Mannose => D-Mannose 6-phosphate. Protein N(pi)-phospho-L-histidine + D-Mannose <=> Protein histidine + D-Mannose 6-phosphate (R02630, EC 2.7.1.191). Catalysed by mannose PTS system EIIA component: BXU06_15425.

Modules complete in this genome
  UDP-GlcNAc biosynthesis, prokaryotes, Fru-6P => UDP-GlcNAc (M00909)
  UDP-MurNAc biosynthesis, Fru-6P => UDP-MurNAc (M00995)
  UDP-GlcA/GalA biosynthesis, UDP-Glc => UDP-GlcA => UDP-GalA (M00999)
  UDP-MurNAc biosynthesis, anhMurNAc => UDP-MurNAc (M00996)
  GDP-Man biosynthesis, Fru-6P => GDP-Man (M01000)
